KIDINS220: predicted functional interactions
Reactome functional interaction network. Organism: Homo sapiens.

KIDINS220 has a predicted functional interaction (classifier score) with GSK3B (0.89), NTRK2 (0.89).